A KEGG organism pathway
Organism: Bacillus freudenreichii (Prokaryotes > Bacteria > Bacilli > Bacillus)
Derived from the reference map by orthology, which does not show that the pathway is active here.

Interactions and regulation (reference wiring, genes placed by orthology):
Key: -> activation, -| inhibition, => induced expression, =| repressed expression, --- binding, -+- dissociation, ..> indirect effect, -/- lost interaction, ... state change.
Orthophosphate is linked to phoR_1 (relation type not given)
phoR_1 -> phoP (phosphorylation)
phoP => phoB_1/phoB_2
degS -> degU (phosphorylation)
Potassium cation -> kdpD
Bacitracin/Ramoplanin A2/Vancomycin is linked to vraS (relation type not given)
vraS -> vraR (phosphorylation)
vraR => NCTC4823_02651 [liaI]; liaH; vraS; vraR
desK -> desR (phosphorylation)
desR => desA
Oxygen is linked to srrB (relation type not given)
srrB -> resD (phosphorylation)
resD => ctaA
yycG_1 -> walR_1/yycF/srrA_3 (phosphorylation)
Bacitracin is linked to graS (relation type not given)
graS -> graR (phosphorylation)
graR => macB_1; NCTC4823_00174 [bceB]
the complex of cheA + mcpB group (mcpB, mcpA_1, mcpA_2, tlpA_1, tlpA_2) + cheW_1/cheW_2 -> cheY_1; cheB (phosphorylation)
cheB -| mcpB group (demethylation)
cheR -> mcpB group (methylation)
arlS -> arlR (phosphorylation)
kinA_2 -> spo0F (phosphorylation)
spo0F -> spo0B (phosphorylation)
spo0B -> spo0A (phosphorylation)
(S)-Malate is linked to malK_2 (relation type not given)
malK_2 -> dcuR
dcuR => mdhP
lytS/ypdA -> lytT_1/lytT_2 (phosphorylation)
L-Glutamine is linked to zraS_1/kinA_4 (relation type not given)
zraS_1/kinA_4 -> pdtaR/glnL (phosphorylation)
pdtaR/glnL => glsA
NCTC4823_00900 [flgM] -| sigD

Genes:
phoR_1 (NCTC4823_00979): PAS/PAC sensor signal transduction histidine kinase [K07636; EC 2.7.13.3]
phoP (NCTC4823_00978): winged helix family two component transcriptional regulator [K07658]
phoB_1 (NCTC4823_00480): alkaline phosphatase [K01077; EC 3.1.3.1]
phoB_2 (NCTC4823_00483): alkaline phosphatase [K01077; EC 3.1.3.1]
sphX (NCTC4823_00980): phosphate-binding protein [K02040]
htrB (NCTC4823_03522): serine protease [K04771; EC 3.4.21.107]
sigD (NCTC4823_02462): RNA polymerase sigma-D factor [K02405]
motA_1 (NCTC4823_01059): MotA/TolQ/ExbB proton channel [K02556]
motA_2 (NCTC4823_02995): chemotaxis protein MotA [K02556]
kdpD (NCTC4823_03499): osmosensitive K+ channel histidine kinase [K07646; EC 2.7.13.3]
tctA_1 (NCTC4823_01444): tripartate TCA cycle transporter TctA [K07793]
tctA_2 (NCTC4823_03703): tripartate TCA cycle transporter TctA [K07793]
NCTC4823_03701: Tripartite tricarboxylate transporter TctB family [K07794]
tctP_1 (NCTC4823_01445): tripartate TCA cycle transporter binding protein [K07795]
srrB (NCTC4823_01990): PAS/PAC sensor signal transduction histidine kinase [K07651; EC 2.7.13.3]
resD (NCTC4823_01989): winged helix family two component transcriptional regulator [K07775]
ctaA (NCTC4823_02616): cytochrome oxidase assembly [K02259; EC 1.17.99.9]
yycG_1 (NCTC4823_00045): PAS/PAC sensor signal transduction histidine kinase [K07652; EC 2.7.13.3]
walR_1 (NCTC4823_00044): two-component response regulator WalR [K07668]
yycF (NCTC4823_00216): winged helix family two component transcriptional regulator [K07668]
srrA_3 (NCTC4823_03524): winged helix family two component transcriptional regulator [K07668]
dnaA_2 (NCTC4823_00014): chromosomal replication initiator protein DnaA [K02313]
dnaA_4 (NCTC4823_04218): chromosomal replication initiator protein DnaA [K02313]
graS (NCTC4823_00176): histidine kinase, homodimeric [K11629; EC 2.7.13.3]
graR (NCTC4823_00177): two-component response regulator [K11630]
macB_1 (NCTC4823_00175): ABC transporter ATP-binding protein [K11631]
NCTC4823_00174: ABC transporter permease [K11632]
yodJ (NCTC4823_02126): peptidase M15B and M15C DD-carboxypeptidase VanY/endolysin [K07260; EC 3.4.17.14]
arlS (NCTC4823_02282): two-component sensor histidine kinase [K18940; EC 2.7.13.3]
arlR (NCTC4823_02283): DNA-binding response regulator [K18941]
isp_1 (NCTC4823_00185): peptidase, S8A family [K20486; EC 3.4.21.-]
kinA_2 (NCTC4823_02431): sporulation sensor histidine kinase [K02491; EC 2.7.13.3]
kapB (NCTC4823_01115): KinB signal transduction protein [K06347]
spo0F (NCTC4823_00428): stage 0 sporulation protein F [K02490]
spo0B (NCTC4823_01520): signal transduction histidine kinase regulating citrate/malate metabolism [K06375; EC 2.7.-.-]
spo0A (NCTC4823_01907): sporulation transcriptional activator Spo0A [K07699]
malK_2 (NCTC4823_01129): malate two-component sensor histidine kinase MalK [K11614; EC 2.7.13.3]
dcuR (NCTC4823_01130): two-component response regulator [K11615]
mdhP (NCTC4823_01362): malate dehydrogenase [K00027; EC 1.1.1.38]
lytS (NCTC4823_01793): two-component sensor histidine kinase [K07704; EC 2.7.13.3]
ypdA (NCTC4823_02271): signal transduction histidine kinase LytS [K07704; EC 2.7.13.3]
lytT_1 (NCTC4823_01794): two-component response regulator [K07705]
lytT_2 (NCTC4823_02270): two-component response regulator [K07705]
yhjX (NCTC4823_02656): transporter [K08177]
csrA (NCTC4823_00906): carbon storage regulator CsrA [K03563]
degS (NCTC4823_00896): two-component sensor histidine kinase DegS [K07777; EC 2.7.13.3]
degU (NCTC4823_00897): two component LuxR family transcriptional regulator [K07692]
desK (NCTC4823_03210): two-component sensor histidine kinase [K07778; EC 2.7.13.3]
desR (NCTC4823_03209): two-component response regulator [K07693]
desA (NCTC4823_03211): fatty acid desaturase [K10255; EC 1.14.19.23, 1.14.19.45]
vraS (NCTC4823_02648): sensor histidine kinase [K11617; EC 2.7.13.3]
vraR (NCTC4823_02647): DNA-binding response regulator [K11618]
NCTC4823_02651: flagellar basal body rod protein [K11619]
liaH (NCTC4823_02650): modulator of lia operon expression [K11620]
NCTC4823_02649: Transporter LiaF [K11622]
NCTC4823_00205: Flp pilus assembly protein, pilin Flp [K02651]
NCTC4823_03331: Uncharacterised protein [K02651]
NCTC4823_00209: Flp pilus assembly protein CpaB [K02279]
minD_1 (NCTC4823_00210): septum site-determining protein MinD [K02282]
minD_3 (NCTC4823_03335): septum site-determining protein MinD [K02282]
NCTC4823_00211: type II secretion system protein, putative [K02283; EC 7.4.2.8]
NCTC4823_03334: type II secretion system protein, putative [K02283; EC 7.4.2.8]
NCTC4823_00212: conserved membrane protein, putative [K12510]
NCTC4823_03333: Flp pilus assembly protein TadB [K12510]
NCTC4823_00213: Flp pilus assembly protein TadB [K12511]
NCTC4823_03332: Flp pilus assembly protein TadB [K12511]
glnA_1 (NCTC4823_00581): glutamate--ammonia ligase [K01915; EC 6.3.1.2]
glnA_2 (NCTC4823_02377): glutamine synthetase, type I [K01915; EC 6.3.1.2]
atoD (NCTC4823_00160): acetate CoA-transferase subunit [K01034; EC 2.8.3.8, 2.8.3.9]
scoB_1 (NCTC4823_00159): 3-oxoacid CoA-transferase subunit [K01035; EC 2.8.3.8, 2.8.3.9]
atoE (NCTC4823_00167): short-chain fatty acids transporter [K02106]
thlA_1 (NCTC4823_00158): acetyl-CoA acetyltransferase [K00626; EC 2.3.1.9]
NCTC4823_00413: acetyl-CoA acetyltransferase [K00626; EC 2.3.1.9]
thlA_2 (NCTC4823_01944): acetyl-CoA acetyltransferase [K00626; EC 2.3.1.9]
sigL (NCTC4823_01013): RNA polymerase, sigma 54 subunit, RpoN [K03092]
cheR (NCTC4823_02726): chemotaxis protein methyltransferase [K00575; EC 2.1.1.80]
mcpB (NCTC4823_01084): methyl-accepting chemotaxis sensory transducer [K03406]
mcpA_1 (NCTC4823_02724): methyl-accepting chemotaxis sensory transducer [K03406]
mcpA_2 (NCTC4823_02731): methyl-accepting chemotaxis sensory transducer [K03406]
tlpA_1 (NCTC4823_02734): methyl-accepting chemotaxis protein [K03406]
tlpA_2 (NCTC4823_02736): methyl-accepting chemotaxis protein [K03406]
cheW_1 (NCTC4823_02730): CheW protein [K03408]
cheW_2 (NCTC4823_02732): CheA activity modulator protein [K03408]
cheA (NCTC4823_02729): CheA signal transduction histidine kinase [K03407; EC 2.7.13.3]
cheY_1 (NCTC4823_02728): two-component response regulator of modulation of flagellar [K03413]
cheB (NCTC4823_02725): chemotaxis-specific methylesterase [K03412; EC 3.1.1.61, 3.5.1.44]
NCTC4823_00114: C4-dicarboxylate transporter C4-dicarboxylate-binding protein [K11688]
dctP_1 (NCTC4823_00633): TRAP system periplasmic protein [K11688]
dctP_2 (NCTC4823_00638): TRAP system periplasmic protein [K11688]
dctP_3 (NCTC4823_00641): TRAP dicarboxylate transporter subunit DctP [K11688]
dctP_4 (NCTC4823_00751): TRAP system periplasmic protein [K11688]
dctP_5 (NCTC4823_00765): TRAP-T extracellular binding protein [K11688]
dctP_6 (NCTC4823_00778): C4-dicarboxylate transport system substrate-binding protein [K11688]
dctP_7 (NCTC4823_00840): C4-dicarboxylate transport system C4 -dicarboxylate-binding protein [K11688]
siaP (NCTC4823_04037): C4-dicarboxylate transport system substrate-binding protein [K11688]
dctQ_1 (NCTC4823_00634): TRAP C4-dicarboxylate transport system subunit DctQ [K11689]
NCTC4823_00642: C4-dicarboxylate transport system permease small protein [K11689]
dctQ_2 (NCTC4823_00752): TRAP C4-dicarboxylate transport system subunit DctQ [K11689]
siaT_3 (NCTC4823_00764): C4-dicarboxylate transport system permease small protein [K11689]
yiaM (NCTC4823_00779): C4-dicarboxylate transport system permease small protein [K11689]
siaT_5 (NCTC4823_00841): C4-dicarboxylate transport system small permease [K11689]
NCTC4823_04036: TRAP-type C4-dicarboxylate transport system, small permease component [K11689]
dctT_1 (NCTC4823_00635): C4-dicarboxylate transporter [K11690]
dctT_2 (NCTC4823_00643): C4-dicarboxylate transporter [K11690]
dctT_3 (NCTC4823_00753): C4-dicarboxylate transporter [K11690]
dctT_4 (NCTC4823_00763): C4-dicarboxylate transporter [K11690]
siaT_4 (NCTC4823_00780): TRAP-type transport system permease large protein [K11690]
dctT_5 (NCTC4823_00842): C4-dicarboxylate transport system large permease [K11690]
siaT_10 (NCTC4823_04035): C4-dicarboxylate transport system permease large protein [K11690]
siaT_1 (NCTC4823_00113): C4-dicarboxylate transporter permease large protein [K21393]
vfr (NCTC4823_00760): putative transcriptional regulator, cyclic nucleotide binding protein [K10914]
crp (NCTC4823_00761): Crp/Fnr family transcriptional regulator [K10914]
ntcA_2 (NCTC4823_00775): Crp/Fnr family transcriptional regulator [K10914]
zraS_1 (NCTC4823_00697): sensor histidine kinase [K07717; EC 2.7.13.3]
kinA_4 (NCTC4823_03527): two-component sensor histidine kinase [K07717; EC 2.7.13.3]
pdtaR (NCTC4823_00700): response regulator [K07719]
glnL (NCTC4823_03526): two-component response regulator [K07719]
glsA (NCTC4823_03164): glutaminase [K01425; EC 3.5.1.2]
adaA_2 (NCTC4823_03802): AraC family transcriptional regulator [K07720]
cydA1 (NCTC4823_01596): cytochrome d ubiquinol oxidase, subunit I [K00425; EC 7.1.1.7]
cydA (NCTC4823_02256): cytochrome bd ubiquinol oxidase subunit I [K00425; EC 7.1.1.7]
cydB (NCTC4823_01597): cytochrome d ubiquinol oxidase subunit II [K00426; EC 7.1.1.7]
NCTC4823_02257: cytochrome d ubiquinol oxidase subunit II [K00426; EC 7.1.1.7]
yfkJ (NCTC4823_00890): protein-tyrosine-phosphatase [K25307; EC 3.1.3.48]
mnaA_1 (NCTC4823_00450): UDP-N-acetylglucosamine 2-epimerase [K01791; EC 5.1.3.14]
mnaA_4 (NCTC4823_03715): UDP-N-acetylglucosamine 2-epimerase [K01791; EC 5.1.3.14]
ywqF (NCTC4823_03718): UDP-glucose/GDP-mannose dehydrogenase family protein [K02472; EC 1.1.1.336]
NCTC4823_00900: anti-sigma-28 factor, FlgM [K02398]

The pathway described above: Two-component system - Bacillus freudenreichii
KEGG pathway bfd02020
Class: Environmental Information Processing > Signal transduction
